L-valine degradation in Comamonas piscis

Class: Amino-acid degradation. Proteins placed by automatic annotation (unreviewed entries).

Member: 3-hydroxyisobutyrate dehydrogenase (EC 1.1.1.31). Genes: mmsB (HS961_14605, A0A7G5EIZ4)
  3-hydroxy-2-methylpropanoate + NAD(+) = 2-methyl-3-oxopropanoate + NADH + H(+) [RHEA:17681]
